Pathway: Peroxisome - Cryptococcus deuterogattii
KEGG pathway cdeu04146
Organism: Cryptococcus deuterogattii (Eukaryotes > Fungi > Basidiomycetes > Tremellomycetes)
The steps and any description are KEGG's general ones. This genome's genes are matched to them by orthology.
Class: Cellular Processes > Transport and catabolism

Interactions and regulation (reference wiring, genes placed by orthology)
  CNBG_9624 [PEX1] is linked to CNBG_2870 [PEX6] (relation type not given).
  CNBG_1399 [PEX7] is linked to CNBG_0132 [PEX5]/CNBG_9319 [PEX5] (relation type not given).
  CNBG_0132 [PEX5]/CNBG_9319 [PEX5] is linked to CNBG_4762 [PEX14] (relation type not given).
  CNBG_3391 [PEX13] is linked to CNBG_4762 [PEX14] (relation type not given).

Genes
  CNBG_5245: peroxin-16 [K13335]
  CNBG_3582: peroxin-3 [K13336]
  CNBG_0759: peroxin-19 [K13337]
  CNBG_9624: peroxin-1 [K13338; EC 3.6.4.-]
  CNBG_2870: peroxin-6 [K13339; EC 3.6.4.-]
  CNBG_1399: peroxin-7 [K13341]
  CNBG_0132: peroxin-5 [K13342]
  CNBG_9319: peroxisome targeting signal receptor [K13342]
  CNBG_4762: peroxin-14 [K13343]
  CNBG_3391: peroxin-13 [K13344]
  CNBG_4734: peroxin-12 [K13345]
  CNBG_4308: peroxin-10 [K13346; EC 2.3.2.27]
  CNBG_0388: peroxin-2 [K06664; EC 2.3.2.27, 2.3.2.36]
  CNBG_1221: protein SYM1 [K13348]
  CNBG_4624: uncharacterized protein [K13348]
  CNBG_4638: uncharacterized protein [K13348]
  CNBG_2608: uncharacterized protein [K13350]
  CNBG_0338: uncharacterized protein [K13352]
  CNBG_2349: solute carrier family 25 (peroxisomal adenine nucleotide transporter) member 17 [K13354]
  CNBG_4518: uncharacterized protein [K13354]
  CNBG_5631: adenine nucleotide transporter [K13354]
  CNBG_2052: acyl-CoA oxidase [K00232; EC 1.3.3.6]
  CNBG_1423: acetyl-CoA acyltransferase [K07513; EC 2.3.1.16]
  CNBG_2808: peroxisomal 2 [K13237; EC 1.3.1.124]
  CNBG_0703: delta3,5-Delta2,4-dienoyl-CoA isomerase [K12663; EC 5.3.3.21]
  CNBG_1278: uncharacterized protein [K15628; EC 7.6.2.4]
  CNBG_3421: ATP-binding cassette subfamily D (ALD) peroxisomal long-chain fatty acid import protein [K15628; EC 7.6.2.4]
  CNBG_2583: long-chain acyl-CoA synthetase [K01897; EC 6.2.1.3]
  CNBG_3660: long-chain acyl-CoA synthetase [K01897; EC 6.2.1.3]
  CNBG_2211: uncharacterized protein [K03426; EC 3.6.1.22]
  CNBG_1380: carnitine O-acetyltransferase [K00624; EC 2.3.1.7]
  CNBG_2002: carnitine O-acetyltransferase [K00624; EC 2.3.1.7]
  CNBG_4641: carnitine acetyltransferase [K00624; EC 2.3.1.7]
  CNBG_4613: alanine-glyoxylate transaminase/serine-glyoxylate transaminase/serine-pyruvate transaminase [K00830; EC 2.6.1.44, 2.6.1.45, 2.6.1.51]
  CNBG_1742: D-aspartate oxidase [K00273; EC 1.4.3.3]
  CNBG_2060: D-amino-acid oxidase [K00273; EC 1.4.3.3]
  CNBG_4227: D-amino-acid oxidase [K00273; EC 1.4.3.3]
  CNBG_5547: isocitrate dehydrogenase NADP mitochondrial [K00031; EC 1.1.1.42]
  CNBG_3625: sarcosine oxidase [K00306; EC 1.5.3.1, 1.5.3.7]
  CNBG_4575: sarcosine oxidase [K00306; EC 1.5.3.1, 1.5.3.7]
  CNBG_4726: uncharacterized protein [K00306; EC 1.5.3.1, 1.5.3.7]
  CNBG_3698: hydroxymethylglutaryl-CoA lyase [K01640; EC 4.1.3.4]
  CNBG_0651: glycolate oxidase [K11517; EC 1.1.3.15]
  CNBG_4667: catalase [K03781; EC 1.11.1.6]
  CNBG_4696: catalase [K03781; EC 1.11.1.6]
  CNBG_5786: catalase [K03781; EC 1.11.1.6]
  CNBG_0599: superoxide dismutase Cu-Zn [K04565; EC 1.15.1.1]
  CNBG_2661: Fe-Mn family superoxide dismutase [K04564; EC 1.15.1.1]
